293424.4 (emmamglass/bacterialvaginosis_interactions): Porphyrin and chlorophyll metabolism
Organism: uncultured Gardnerella sp.
7 reactions and 8 genes.
The model file names no subsystems; reactions are grouped by the subsystem or pathway that their identifiers have in BiGG, VMH, KEGG or MetaCyc, so a group may be only a fragment of its pathway.
Gene identifiers with a prefix, such as fpra:CG447_11805, appear to be sequence matches in KEGG and can belong to other species.

- Cobalt-precorrin 5B + S-Adenosyl-L-methionine <=> S-Adenosyl-homocysteine + Cobalt-precorrin 6 + H+ in the cytosol. S-Adenosyl-L-Methionine:Cobalt-Precorrin-5B (C1)-Methyltransferase (EC 2.1.1.195), encoded by fpra:CG447_11805 or pth:PTH_0951.
- UroporphyrinogenIII + 2 S-Adenosyl-L-methionine <=> Precorrin 2 + 2 S-Adenosyl-homocysteine + H+ in the cytosol. Uroporphyrinogen Methyltransferase (EC 2.1.1.107), encoded by clg:Calag_1153.
- Mg + Protoporphyrin + H2O + ATP <=> Mg-protoporphyrin IX + ADP + Phosphate + 3 H+ in the cytosol. Magnesium-protoporphyrin IX chelatase (EC 6.6.1.1), encoded by mka:MK0192 or cij:WG74_05010.
- CoproporphyrinogenIII + 2 S-Adenosyl-L-methionine <=> ProtoporphyrinogenIX + 2 5'-Deoxyadenosine + 2 CO2 + 2 L-Methionine in the cytosol. Coproporphyrinogen-Iii:S-Adenosyl-L-Methionine Oxidoreductase(Decarboxylating) (EC 1.3.98.3, 1.3.99.22), encoded by dfo:Dform_00671.
- L-Glutamate1-semialdehyde <=> 5-Aminolevulinate in the cytosol. (S)-4-Amino-5-oxopentanoate 4,5-aminomutase (EC 5.4.3.8), encoded by ckp:ckrop_1905.
- Co2+ + Sirohydrochlorin <=> Cobalt-precorrin 2 + 2 H+ in the cytosol. Anaerobic Cobalt Chelatase (EC 4.99.1.3), encoded by kal:KALB_1452.
- 4 Fe2+ + O2 + 4 H+ <=> 4 fe3 + 2 H2O in the cytosol. Fe(II):oxygen oxidoreductase (EC 1.16.3.1), no gene assigned.